One subsystem of EMBL GEMs Thalassospira profundimaris WP0211, a genome-scale metabolic model of Thalassospira profundimaris WP0211: 131 reactions and 122 genes.
The model file names no subsystems; reactions are grouped by the subsystem or pathway that their identifiers have in BiGG, VMH, KEGG or MetaCyc, so a group may be only a fragment of its pathway.

1. 4-amino-4-deoxychorismate synthase, EC 2.6.1.85
   Chorismate + L-Glutamine => 4-amino-4-deoxychorismate + L-Glutamate  (cytosol)
   Genes: WP_008890974.1 and WP_008891183.1

2. 4-aminobenzoate synthase, EC 4.1.3.38
   4-amino-4-deoxychorismate => 4-Aminobenzoate + H+ + Pyruvate  (cytosol)
   Genes: WP_008890549.1 or WP_008890976.1

3. Dihydropteroate synthase, EC 2.5.1.15
   4-Aminobenzoate + 6-hydroxymethyl-dihydropterin pyrophosphate => Dihydropteroate + Diphosphate  (cytosol)
   Genes: WP_008891386.1

4. Dihydrofolate synthase, EC 6.3.2.17
   ATP + Dihydropteroate + L-Glutamate => ADP + 7,8-Dihydrofolate + H+ + Phosphate  (cytosol)
   Genes: WP_008888673.1

5. Dihydrofolate reductase, EC 1.5.1.3
   7,8-Dihydrofolate + H+ + NADPH <=> NADP+ + 5,6,7,8-Tetrahydrofolate  (cytosol)
   Genes: WP_008889843.1 or WP_008892061.1

6. Gamma-glutamylcysteine synthetase, EC 6.3.2.2
   ATP + L-Cysteine + L-Glutamate => ADP + Gamma-L-Glutamyl-L-cysteine + H+ + Phosphate  (cytosol)
   Genes: WP_008891524.1

7. Glutathione synthetase, EC 6.3.2.3
   ATP + Gamma-L-Glutamyl-L-cysteine + Glycine => ADP + Reduced glutathione + H+ + Phosphate  (cytosol)
   Genes: WP_008888785.1

8. Formaldehyde glutathione ligase (spontaneous), EC 4.4.1.22
   Formaldehyde + Reduced glutathione <=> Hydroxymethylglutathione  (cytosol)
   Genes: none (spontaneous)

9. Formaldehyde dehydrogenase, EC 1.1.1, 1.1.1.284
   Hydroxymethylglutathione + NAD+ <=> S-Formylglutathione + H+ + NADH  (cytosol)
   Genes: WP_008888408.1

10. S-Formylglutathione hydralase, EC 3.1.2.12
   S-Formylglutathione + H2O => Formate + Reduced glutathione + H+  (cytosol)
   Genes: WP_008888409.1

11. Glutathione oxidoreductase, EC 1.8.1.7
   Oxidized glutathione + H+ + NADPH <=> 2 Reduced glutathione + NADP+  (cytosol)
   Genes: WP_008891576.1 or WP_008892251.1

12. Glutamyl-tRNA synthetase, EC 6.1.1.24
   ATP + L-Glutamate + TRNA (Glu) => AMP + L-Glutamyl-tRNA(Glu) + Diphosphate  (cytosol)
   Genes: WP_008891189.1 or WP_040824419.1

13. Glutamyl-tRNA reductase, EC 1.2.1.70
   L-Glutamyl-tRNA(Glu) + H+ + NADPH => L-Glutamate 1-semialdehyde + NADP+ + TRNA (Glu)  (cytosol)
   Genes: WP_008891693.1

14. Glutamate-1-semialdehyde aminotransferase, EC 5.4.3.8
   L-Glutamate 1-semialdehyde <=> 5-Amino-4-oxopentanoate  (cytosol)

15. Porphobilinogen synthase, EC 4.2.1.24
   2 5-Amino-4-oxopentanoate => H+ + 2 H2O + Porphobilinogen  (cytosol)
   Genes: WP_008891126.1

16. Hydroxymethylbilane synthase, EC 4.3.1.8
   H2O + 4 Porphobilinogen => Hydroxymethylbilane + 4 Ammonium  (cytosol)

17. Uroporphyrinogen-III synthase, EC 4.2.1.75
   Hydroxymethylbilane => H2O + Uroporphyrinogen III  (cytosol)
   Genes: WP_008888930.1

18. Uroporphyrinogen methyltransferase, EC 2.1.1.107
   2 S-Adenosyl-L-methionine + Uroporphyrinogen III => 2 S-Adenosyl-L-homocysteine + Dihydrosirohydrochlorin + H+  (cytosol)
   Genes: WP_008888930.1 or WP_008889533.1

19. Sirohydrochlorin dehydrogenase (NAD), EC 1.3.1.76
   Dihydrosirohydrochlorin + NAD+ => H+ + NADH + Sirohydrochlorin  (cytosol)
   Genes: WP_008888930.1 or WP_008889533.1 or WP_008891572.1

20. Sirohydrochlorin ferrochelatase, EC 4.99.1.4
   Fe2+ + Sirohydrochlorin => 3 H+ + Siroheme  (cytosol)
   Genes: WP_008888930.1 or WP_008889533.1 or WP_008891572.1

21. Uroporphyrinogen decarboxylase (uroporphyrinogen III), EC 4.1.1.37
   4 H+ + Uroporphyrinogen III => 4 CO2 + Coproporphyrinogen III  (cytosol)
   Genes: WP_008888771.1

22. Coproporphyrinogen oxidase (O2 required), EC 1.3.3.3
   Coproporphyrinogen III + 2 H+ + O2 => 2 CO2 + 2 H2O + Protoporphyrinogen IX  (cytosol)
   Genes: WP_008889445.1

23. Protoporphyrinogen oxidase (aerobic), EC 1.3.3.4
   1.5 O2 + Protoporphyrinogen IX => 3 H2O + Protoporphyrin  (cytosol)
   Genes: WP_008888773.1 or WP_008889725.1 or WP_008891691.1

24. Ferrochelatase, EC 4.99.1.1
   Fe2+ + Protoporphyrin => 2 H+ + Protoheme  (cytosol)
   Genes: WP_008888772.1

25. Heme O synthase, EC 2.5.1.-
   Farnesyl diphosphate + H2O + Protoheme => Heme O + Diphosphate  (cytosol)
   Genes: WP_051007589.1

26. Oxygen Independent coproporphyrinogen-III oxidase, EC 1.3.99.22
   2 S-Adenosyl-L-methionine + Coproporphyrinogen III => 2 CO2 + 2 5'-Deoxyadenosine + 2 L-Methionine + Protoporphyrinogen IX  (cytosol)
   Genes: WP_008888707.1 or WP_008891334.1

27. 5'-deoxyadenosine nuclosidase
   5'-Deoxyadenosine + H2O => 5'-deoxyribose + Adenine  (cytosol)
   Genes: WP_008888663.1

28. O-Phospho-4-hydroxy-L-threonine:2-oxoglutarate aminotransferase, EC 2.6.1.52
   L-Glutamate + 2-Oxo-3-hydroxy-4-phosphobutanoate <=> 2-Oxoglutarate + O-Phospho-4-hydroxy-L-threonine  (cytosol)

29. 4-Hydroxy-L-threonine synthase, EC 4.2.3.1
   H2O + O-Phospho-4-hydroxy-L-threonine => 4-Hydroxy-L-threonine + Phosphate  (cytosol)
   Genes: WP_008889205.1

30. 4-Hydroxy-L-threonine kinase, EC 2.7.1
   4-Hydroxy-L-threonine + ATP => ADP + H+ + O-Phospho-4-hydroxy-L-threonine  (cytosol)

31. Pyridoxine 5'-phosphate synthase
   1-deoxy-D-xylulose 5-phosphate + NAD+ + O-Phospho-4-hydroxy-L-threonine => CO2 + H+ + 2 H2O + NADH + Pyridoxine 5'-phosphate + Phosphate  (cytosol)
   Genes: WP_008890554.1 and WP_008891147.1

32. Pyridoxine 5'-phosphate oxidase, EC 1.4.3.5
   O2 + Pyridoxine 5'-phosphate => Hydrogen peroxide + Pyridoxal 5'-phosphate  (cytosol)
   Genes: WP_008891307.1 or WP_008891819.1

33. D-alanine transaminase
   D-Alanine + Pyridoxal 5'-phosphate => Pyridoxamine 5'-phosphate + Pyruvate  (cytosol)
   Genes: WP_008891110.1

34. Hypothetical enyme, EC 3.1.3.74
   H2O + Pyridoxamine 5'-phosphate => Phosphate + Pyridoxamine  (cytosol)

35. Pyridoxamine 5'-phosphate oxidase, EC 1.4.3.5
   H2O + O2 + Pyridoxamine 5'-phosphate => Hydrogen peroxide + Ammonium + Pyridoxal 5'-phosphate  (cytosol)
   Genes: WP_008891307.1 or WP_008891819.1

36. Alanine transaminase
   L-Alanine + Pyridoxal 5'-phosphate => Pyridoxamine 5'-phosphate + Pyruvate  (cytosol)
   Genes: WP_008891110.1

37. S-adenosylmethione:2-demthylmenaquinole methyltransferase (menaquinone 8), EC 2.1.1.163
   2-Demethylmenaquinol 8 + S-Adenosyl-L-methionine => S-Adenosyl-L-homocysteine + H+ + Menaquinol 8  (cytosol)
   Genes: WP_008889563.1 or WP_040822318.1

38. Aspartate 1-decarboxylase, EC 4.1.1.15
   L-Aspartate + H+ => Beta-Alanine + CO2  (cytosol)
   Genes: WP_008890834.1

39. Pantothenate synthase, EC 6.3.2.1
   Beta-Alanine + ATP + (R)-Pantoate => AMP + H+ + (R)-Pantothenate + Diphosphate  (cytosol)
   Genes: WP_008889817.1

40. Pantothenate kinase, EC 2.7.1.33
   ATP + (R)-Pantothenate => D-4'-Phosphopantothenate + ADP + H+  (cytosol)
   Genes: WP_008891217.1

41. Phosphopantothenate-cysteine ligase, EC 6.3.2.5
   D-4'-Phosphopantothenate + CTP + L-Cysteine => N-((R)-4-Phosphopantothenoyl)-L-cysteine + CMP + H+ + Diphosphate  (cytosol)
   Genes: WP_008888832.1

42. Phosphopantothenoylcysteine decarboxylase, EC 4.1.1.36
   N-((R)-4-Phosphopantothenoyl)-L-cysteine + H+ => CO2 + Pantetheine 4'-phosphate  (cytosol)
   Genes: WP_008888832.1

43. Pantetheine-phosphate adenylyltransferase, EC 2.7.7.3
   ATP + H+ + Pantetheine 4'-phosphate => Dephospho-CoA + Diphosphate  (cytosol)
   Genes: WP_008890703.1

44. Dephospho-CoA kinase, EC 2.7.1.24
   ATP + Dephospho-CoA => ADP + CoA + H+  (cytosol)
   Genes: WP_008888767.1

45. L-aspartate oxidase
   L-Aspartate + Ubiquinone-8 => H+ + Iminoaspartate + Ubiquinol-8  (cytosol)
   Genes: WP_008889858.1

46. Quinolinate synthase, EC 2.5.1.72
   Dihydroxyacetone phosphate + Iminoaspartate => 2 H2O + Phosphate + Quinolinate  (cytosol)
   Genes: WP_086013193.1

47. Nicotinate-nucleotide diphosphorylase (carboxylating), EC 2.4.2.19
   2 H+ + 5-Phospho-alpha-D-ribose 1-diphosphate + Quinolinate => CO2 + Nicotinate D-ribonucleotide + Diphosphate  (cytosol)
   Genes: WP_008889747.1

48. L-aspartate oxidase, EC 1.5.99
   L-Aspartate + Fumarate => H+ + Iminoaspartate + Succinate  (cytosol)
   Genes: WP_008889858.1

49. L-aspartate oxidase, EC 1.4.3.16
   L-Aspartate + O2 => H+ + Hydrogen peroxide + Iminoaspartate  (cytosol)
   Genes: WP_008889858.1

50. Biotin synthase, EC 2.8.1.6
   Dethiobiotin + 2 Sulfur <=> Biotin + Hydrogen sulfide  (cytosol)

51. Cyclic pyranopterin monophosphate synthase, EC 4.1.99.18
   GTP + H2O => Cyclic pyranopterin monophosphate + Diphosphate  (cytosol)

52. Molybdopterin synthase
   Cyclic pyranopterin monophosphate + Cu2+ + 2 MoaD Protein with thiocarboxylate => 5 H+ + 2 MoaD Protein with carboxylate + Molybdopterin  (cytosol)

53. Molybdopterin synthase sulfurylase
   ATP + H+ + MoaD Protein with carboxylate => MoaD Protein with bound AMP + Diphosphate  (cytosol)

54. MoaD sulfuration (nadh, assumed)
   IscS with bound sulfur + MoaD Protein with bound AMP + NADH => AMP + IscS sulfur acceptor protein + MoaD Protein with thiocarboxylate + NAD+  (cytosol)

55. ISC Cysteine desulfuration
   L-Cysteine + IscS sulfur acceptor protein => L-Alanine + IscS with bound sulfur  (cytosol)
   Genes: WP_008890646.1 or WP_008890647.1

56. ISC [2Fe-2S] regeneration
   [2Fe-1S] desulfurated iron-sulfur cluster + IscS with bound sulfur + IscU scaffold protein => 4 H+ + IscS sulfur acceptor protein + IscU with bound [2Fe-2S] cluster  (cytosol)
   Genes: WP_008890647.1 and WP_008890648.1

57. ISC [2Fe-2S] Synthesis II
   FADH2 + 2 Fe2+ + 2 IscS with bound sulfur + IscU with bound [2Fe-2S] cluster => FAD + 6 H+ + 2 IscS sulfur acceptor protein + IscU with two bound [2Fe-2S] clusters  (cytosol)
   Genes: WP_008890647.1 and WP_008890648.1 and WP_008891650.1

58. ISC [4Fe-4S] Reduction
   FADH2 + 2 H+ + IscU with two bound [2Fe-2S] clusters => FAD + IscU with bound [4Fe-4S] cluster  (cytosol)
   Genes: WP_008890648.1

59. ISC [4Fe-4S] Transfer
   4 H+ + IscU with bound [4Fe-4S] cluster => [4Fe-4S] iron-sulfur cluster + IscU scaffold protein  (cytosol)
   Genes: WP_008890648.1 and WP_008890649.1

60. Lipoate synthase
   [4Fe-4S] iron-sulfur cluster + 2 S-Adenosyl-L-methionine + H+ + NAD+ + Octanoate (protein bound) => [2Fe-2S] iron-sulfur cluster + 2 5'-Deoxyadenosine + 2 Fe2+ + Lipoate (protein bound) + 2 L-Methionine + NADH  (cytosol)
   Genes: WP_008891167.1

61. Biotin synthase
   [2Fe-2S] iron-sulfur cluster + S-Adenosyl-L-methionine + Dethiobiotin => [2Fe-1S] desulfurated iron-sulfur cluster + Biotin + 5'-Deoxyadenosine + H+ + L-Methionine  (cytosol)

62. ISC [2Fe-2S] Transfer
   4 H+ + IscU with bound [2Fe-2S] cluster => [2Fe-2S] iron-sulfur cluster + IscU scaffold protein  (cytosol)
   Genes: WP_008890648.1 and WP_008890649.1

63. Thiazole phosphate synthesis
   ATP + Dehydroglycine + 1-deoxy-D-xylulose 5-phosphate + H+ + IscS with bound sulfur + NADPH => 4-Methyl-5-(2-phosphoethyl)-thiazole + AMP + CO2 + 2 H2O + IscS sulfur acceptor protein + NADP+ + Diphosphate  (cytosol)

64. Thiamine-phosphate diphosphorylase, EC 2.5.1.3
   2-Methyl-4-amino-5-hydroxymethylpyrimidine diphosphate + 4-Methyl-5-(2-phosphoethyl)-thiazole + H+ => Diphosphate + Thiamin monophosphate  (cytosol)
   Genes: WP_008888601.1 or WP_008888739.1 or WP_008891391.1

65. Thiamine-phosphate kinase, EC 2.7.4.16
   ATP + Thiamin monophosphate => ADP + Thiamine diphosphate  (cytosol)
   Genes: WP_008891103.1

66. Acidphosphatase, EC 3.1.3.2
   2 H2O + Thiamine diphosphate => H+ + 2 Phosphate + Thiamin  (cytosol)

67. Molybdopterin adenylyltransferase, EC 2.7.7.75
   ATP + H+ + Molybdopterin => Adenylated molybdopterin + Diphosphate  (cytosol)
   Genes: WP_008890735.1

68. Bis-molybdenum cofactor synthase
   Molybdenum cofactor + Adenylated molybdopterin => AMP + Bis-molybdenum cofactor + Cu2+  (cytosol)
   Genes: WP_008890813.1

69. Bis-molybdopterin guanine dinucleotide synthase (single GDP)
   Bis-molybdenum cofactor + GTP + H+ => Bis-molybdopterin mono-guanine dinucleotide + Diphosphate  (cytosol)
   Genes: WP_008890116.1 or WP_008891996.1

70. Bis-molybdopterin guanine dinucleotide synthase
   Bis-molybdopterin mono-guanine dinucleotide + GTP + H+ => Bis-molybdopterin guanine dinucleotide + Diphosphate  (cytosol)
   Genes: WP_008890116.1 or WP_008891996.1

71. Molybdenum cofactor synthase
   2 H+ + Molybdate + Adenylated molybdopterin => AMP + Cu2+ + H2O + Molybdenum cofactor  (cytosol)
   Genes: WP_008890813.1

72. 3,4-Dihydroxy-2-butanone-4-phosphate synthase, EC 4.1.99.12
   D-Ribulose 5-phosphate => 3,4-dihydroxy-2-butanone 4-phosphate + Formate + H+  (cytosol)
   Genes: WP_008888736.1 or WP_008890978.1 or WP_008891106.1

73. Riboflavin synthase, EC 2.5.1.78
   4-(1-D-Ribitylamino)-5-aminouracil + 3,4-dihydroxy-2-butanone 4-phosphate => 6,7-Dimethyl-8-(1-D-ribityl)lumazine + 2 H2O + Phosphate  (cytosol)
   Genes: WP_008891105.1 or (WP_008891105.1 and WP_008891107.1)

74. Riboflavin synthase, EC 2.5.1.9
   2 6,7-Dimethyl-8-(1-D-ribityl)lumazine => 4-(1-D-Ribitylamino)-5-aminouracil + Riboflavin  (cytosol)
   Genes: WP_008891105.1 or WP_008891107.1 or (WP_008891105.1 and WP_008891107.1)

75. Riboflavin kinase, EC 2.7.1.26
   ATP + Riboflavin => ADP + FMN + H+  (cytosol)
   Genes: WP_008889302.1 or WP_008890795.1

76. FMN adenylyltransferase, EC 2.7.7.2
   ATP + FMN + H+ => FAD + Diphosphate  (cytosol)
   Genes: WP_008889302.1

77. FMN reductase, EC 1.5.1.42
   FMN + H+ + NADH => Reduced FMN + NAD+  (cytosol)
   Genes: WP_008890083.1 or WP_008890520.1

78. FMN reductase, EC 1.5.1.39
   FMN + H+ + NADPH => Reduced FMN + NADP+  (cytosol)
   Genes: WP_008890083.1

79. 1,4-dihydroxy-2-napthoyl-CoA synthase
   H+ + O-Succinylbenzoyl-CoA => 1,4-dihydroxy-2-napthoyl-CoA + H2O  (cytosol)

80. 1,4-dihydroxy-2-napthoyl-CoA thioesterase
   1,4-dihydroxy-2-napthoyl-CoA + H2O => CoA + 1,4-Dihydroxy-2-naphthoate + H+  (cytosol)
   Genes: WP_008891377.1

81. 1,4-dihydroxy-2-naphthoate octaprenyltransferase
   1,4-Dihydroxy-2-naphthoate + All-trans-Octaprenyl diphosphate => 2-Demethylmenaquinone 8 + CO2 + H+ + Diphosphate  (cytosol)

82. S-adenosylmethione:2-demethylmenaquinone methyltransferase
   2-Demethylmenaquinone 8 + S-Adenosyl-L-methionine => S-Adenosyl-L-homocysteine + H+ + Menaquinone 8  (cytosol)
   Genes: WP_008889916.1 or WP_040822318.1

83. L-aspartate oxidase
   L-Aspartate + Menaquinone 8 => H+ + Iminoaspartate + Menaquinol 8  (cytosol)
   Genes: WP_008889858.1

84. 1-Deoxy-D-xylulose kinase, EC 2.7.1
   ATP + 1-deoxy-D-xylulose => ADP + 1-deoxy-D-xylulose 5-phosphate + H+  (cytosol)
   Genes: WP_008889163.1

85. 1-deoxy-D-xylulose reductoisomerase, EC 1.1.1.267
   1-deoxy-D-xylulose 5-phosphate + H+ + NADPH => 2-C-methyl-D-erythritol 4-phosphate + NADP+  (cytosol)
   Genes: WP_008891200.1

86. 2-C-methyl-D-erythritol 4-phosphate cytidylyltransferase, EC 2.7.7.60
   2-C-methyl-D-erythritol 4-phosphate + CTP + H+ => 4-(cytidine 5'-diphospho)-2-C-methyl-D-erythritol + Diphosphate  (cytosol)
   Genes: WP_008891091.1

87. 4-(cytidine 5'-diphospho)-2-C-methyl-D-erythritol kinase, EC 2.7.1.148
   4-(cytidine 5'-diphospho)-2-C-methyl-D-erythritol + ATP => 2-phospho-4-(cytidine 5'-diphospho)-2-C-methyl-D-erythritol + ADP + H+  (cytosol)
   Genes: WP_008889209.1

88. 2-C-methyl-D-erythritol 2,4-cyclodiphosphate synthase, EC 4.6.1.12
   2-phospho-4-(cytidine 5'-diphospho)-2-C-methyl-D-erythritol => 2-C-methyl-D-erythritol 2,4-cyclodiphosphate + CMP  (cytosol)
   Genes: WP_008891091.1

89. 2C-methyl-D-erythritol 2,4 cyclodiphosphate dehydratase
   2-C-methyl-D-erythritol 2,4-cyclodiphosphate + NADH => 1-hydroxy-2-methyl-2-(E)-butenyl 4-diphosphate + H2O + NAD+  (cytosol)
   Genes: WP_008888882.1 or WP_008891695.1

90. 1-hydroxy-2-methyl-2-(E)-butenyl 4-diphosphate reductase (dmpp), EC 1.17.1.2
   H+ + 1-hydroxy-2-methyl-2-(E)-butenyl 4-diphosphate + NADH => Dimethylallyl diphosphate + H2O + NAD+  (cytosol)
   Genes: WP_008888955.1 or WP_008889184.1

91. Dimethylallyltranstransferase, EC 2.5.1.1
   Dimethylallyl diphosphate + Isopentenyl diphosphate => Geranyl diphosphate + Diphosphate  (cytosol)
   Genes: WP_008891280.1 or WP_008891812.1

92. Geranyltranstransferase, EC 2.5.1.10
   Geranyl diphosphate + Isopentenyl diphosphate => Farnesyl diphosphate + Diphosphate  (cytosol)
   Genes: WP_008891280.1 or WP_008891812.1

93. Octaprenyl pyrophosphate synthase, EC 2.5.1.90
   Farnesyl diphosphate + 5 Isopentenyl diphosphate => All-trans-Octaprenyl diphosphate + 5 Diphosphate  (cytosol)
   Genes: WP_008891812.1

94. Hydroxybenzoate octaprenyltransferase, EC 2.5.1.39
   4-Hydroxybenzoate + All-trans-Octaprenyl diphosphate => 3-Octaprenyl-4-hydroxybenzoate + Diphosphate  (cytosol)

95. Octaprenyl-hydroxybenzoate decarboxylase, EC 4.1.1.98
   3-Octaprenyl-4-hydroxybenzoate + H+ => 2-Octaprenylphenol + CO2  (cytosol)
   Genes: WP_008891540.1 or WP_008891662.1 or (WP_008891540.1 and WP_008891662.1)

96. 2-Octaprenylphenol hydroxylase
   2-Octaprenylphenol + 0.5 O2 => 2-Octaprenyl-6-hydroxyphenol  (cytosol)
   Genes: WP_008889107.1

97. Undecaprenyl diphosphate synthase, EC 2.5.1, 2.5.1.31, 2.5.1.
   Farnesyl diphosphate + 8 Isopentenyl diphosphate => 8 Diphosphate + Undecaprenyl diphosphate  (cytosol)
   Genes: WP_008891202.1

98. 1-hydroxy-2-methyl-2-(E)-butenyl 4-diphosphate reductase (ipdp), EC 1.17.1.2
   H+ + 1-hydroxy-2-methyl-2-(E)-butenyl 4-diphosphate + NADH => H2O + Isopentenyl diphosphate + NAD+  (cytosol)
   Genes: WP_008888955.1 or WP_008889184.1

99. Erythrose 4-phosphate dehydrogenase, EC 1.2.1.72
   D-Erythrose 4-phosphate + H2O + NAD+ <=> 4-Phospho-D-erythronate + 2 H+ + NADH  (cytosol)
   Genes: WP_008891366.1

100. Erythronate 4-phosphate (4per) dehydrogenase, EC 1.1.1.290
   4-Phospho-D-erythronate + NAD+ <=> H+ + NADH + 2-Oxo-3-hydroxy-4-phosphobutanoate  (cytosol)
   Genes: WP_008890628.1

101. FAD reductase, EC 1.5.1.45
   FAD + H+ + NADH => FADH2 + NAD+  (cytosol)
   Genes: WP_008888600.1 or WP_008891133.1

102. GDP diphosphokinase, EC 2.7.6.5
   ATP + GDP => AMP + H+ + Guanosine 3',5'-bis(diphosphate)  (cytosol)
   Genes: WP_008891149.1

103. Guanosine-3',5'-bis(diphosphate) 3'-diphosphatase, EC 3.1.7.2
   H2O + Guanosine 3',5'-bis(diphosphate) => GDP + Diphosphate  (cytosol)
   Genes: WP_008891149.1

104. Glutathione hydralase (periplasmic), EC 3.4.19, 3.4.19.13
   Reduced glutathione + H2O => Cys-Gly + L-Glutamate  (periplasm)
   Genes: WP_008890618.1 or WP_008891524.1

105. GTP cyclohydrolase I, EC 3.5.4.16
   GTP + H2O => 2-Amino-4-hydroxy-6-(erythro-1,2,3-trihydroxypropyl)dihydropteridine triphosphate + Formate + H+  (cytosol)
   Genes: WP_008889129.1 or WP_008889637.1

106. Dihydroneopterin triphosphate pyrophosphatase, EC 3.6.1.67
   2-Amino-4-hydroxy-6-(erythro-1,2,3-trihydroxypropyl)dihydropteridine triphosphate + H2O => Dihydroneopterin monophosphate + H+ + Diphosphate  (cytosol)
   Genes: WP_008888366.1 or WP_008889353.1 or WP_008889836.1 or WP_008891154.1 or WP_051007597.1 or WP_051007600.1

107. Dihydroneopterin monophosphate dephosphorylase, EC 3.6.1.-
   Dihydroneopterin monophosphate + H2O => Dihydroneopterin + Phosphate  (cytosol)
   Genes: WP_008889353.1 or WP_008889836.1 or WP_008891019.1 or WP_008891154.1 or WP_051007600.1

108. Dihydroneopterin aldolase reversible, EC 4.1.2.25
   Dihydroneopterin <=> 6-hydroxymethyl dihydropterin + Glycolaldehyde  (cytosol)
   Genes: WP_008888328.1 or WP_008889757.1

109. 6-hydroxymethyl-dihydropterin pyrophosphokinase, EC 2.7.6.3
   6-hydroxymethyl dihydropterin + ATP => 6-hydroxymethyl-dihydropterin pyrophosphate + AMP + H+  (cytosol)
   Genes: WP_008891151.1

110. GTP cyclohydrolase II (25drapp), EC 3.5.4.25
   GTP + 3 H2O => 2,5-Diamino-6-(ribosylamino)-4-(3H)-pyrimidinone 5'-phosphate + Formate + 2 H+ + Diphosphate  (cytosol)
   Genes: WP_008891106.1

111. Diaminohydroxyphosphoribosylaminopryrimidine deaminase (25drapp), EC 3.5.4.26
   2,5-Diamino-6-(ribosylamino)-4-(3H)-pyrimidinone 5'-phosphate + H+ + H2O => 5-Amino-6-(5'-phosphoribosylamino)uracil + Ammonium  (cytosol)
   Genes: WP_008891108.1

112. 5-amino-6-(5-phosphoribosylamino)uracil reductase, EC 1.1.1.193
   5-Amino-6-(5'-phosphoribosylamino)uracil + H+ + NADPH => 5-Amino-6-(5'-phosphoribitylamino)uracil + NADP+  (cytosol)
   Genes: WP_008891108.1

113. Pyrimidine phosphatase, EC 3.1.3.-
   5-Amino-6-(5'-phosphoribitylamino)uracil + H2O => 4-(1-D-Ribitylamino)-5-aminouracil + Phosphate  (cytosol)

114. GTP diphosphokinase, EC 2.7.6.5
   ATP + GTP => AMP + Guanosine 3'-diphosphate 5'-triphosphate + H+  (cytosol)
   Genes: WP_008891149.1 or WP_040822497.1

115. Guanosine 3'-diphosphate 5'-triphosphate 3'-diphosphatase, EC 3.1.7.2
   Guanosine 3'-diphosphate 5'-triphosphate + H2O => GTP + Diphosphate  (cytosol)
   Genes: WP_008891149.1

116. Guanosine-5'-triphosphate,3'-diphosphate diphosphatase, EC 3.6.1.40
   Guanosine 3'-diphosphate 5'-triphosphate + H2O => H+ + Phosphate + Guanosine 3',5'-bis(diphosphate)  (cytosol)
   Genes: WP_008892171.1

117. Hydroxyethylthiazole kinase, EC 2.7.1.50
   4-Methyl-5-(2-hydroxyethyl)-thiazole + ATP => 4-Methyl-5-(2-phosphoethyl)-thiazole + ADP + H+  (cytosol)
   Genes: WP_008888600.1

118. Hydroxymethylpyrimidine kinase (ATP), EC 2.7.1.49
   4-Amino-5-hydroxymethyl-2-methylpyrimidine + ATP => 4-Amino-2-methyl-5-phosphomethylpyrimidine + ADP + H+  (cytosol)
   Genes: WP_008891391.1

119. Phosphomethylpyrimidine kinase, EC 2.7.4.7
   4-Amino-2-methyl-5-phosphomethylpyrimidine + ATP => 2-Methyl-4-amino-5-hydroxymethylpyrimidine diphosphate + ADP  (cytosol)
   Genes: WP_008891391.1

120. Lipoyl(octanoyl) transferase
   H+ + Octanoyl-ACP (n-C8:0ACP) => Acyl carrier protein + Octanoate (protein bound)  (cytosol)
   Genes: WP_008890064.1

121. 3-methyl-2-oxobutanoate hydroxymethyltransferase, EC 2.1.2.11
   3-Methyl-2-oxobutanoate + H2O + 5,10-Methylenetetrahydrofolate => 2-Dehydropantoate + 5,6,7,8-Tetrahydrofolate  (cytosol)
   Genes: WP_008889818.1

122. 2-dehydropantoate 2-reductase, EC 1.1.1.169
   2-Dehydropantoate + H+ + NADPH => NADP+ + (R)-Pantoate  (cytosol)
   Genes: WP_008891746.1 or WP_040822712.1

123. NAD diphosphatase, EC 3.6.1.9
   H2O + NAD+ => AMP + 2 H+ + NMN  (cytosol)
   Genes: WP_008889083.1 or WP_008889584.1

124. Nicotinamide-nucleotide adenylyltransferase, EC 2.7.7.18
   ATP + H+ + NMN => NAD+ + Diphosphate  (cytosol)
   Genes: WP_040823073.1

125. NAD kinase, EC 2.7.1.23
   ATP + NAD+ => ADP + H+ + NADP+  (cytosol)
   Genes: WP_040824675.1

126. NAD synthase (nh3), EC 6.3.1.5
   ATP + Deamino-NAD+ + Ammonium => AMP + H+ + NAD+ + Diphosphate  (cytosol)
   Genes: WP_008891589.1

127. Nmn hydrolysis, EC 3.1.3.5
   H2O + NMN => Phosphate + N Ribosylnicotinamide C11H15N2O5  (extracellular space)
   Genes: WP_008890296.1

128. Nicotinamidase, EC 3.5.1.19
   H2O + Nicotinamide => Nicotinate + Ammonium  (cytosol)
   Genes: WP_008889431.1 or WP_008891851.1

129. Pyridoxal kinase, EC 2.7.1.35
   ATP + Pyridoxal => ADP + H+ + Pyridoxal 5'-phosphate  (cytosol)

130. Ribosylnicotinamide kinase, EC 2.7.1.22
   ATP + N Ribosylnicotinamide C11H15N2O5 => ADP + H+ + NMN  (cytosol)
   Genes: WP_008890242.1

131. Tyrosine lyase, EC 4.1.99.19
   S-Adenosyl-L-methionine + NADPH + L-Tyrosine => P-Cresol + 5'-Deoxyadenosine + Dehydroglycine + H+ + L-Methionine + NADP+  (cytosol)
   Genes: WP_008890614.1

Subsystem: Cofactor and Prosthetic Group Biosynthesis